A KEGG organism pathway
Organism: Rufibacter radiotolerans (Prokaryotes > Bacteria > Bacteroidota > Rufibacter)
Derived from the reference map by orthology, which does not show that the pathway is active here.
Only part of this genome's gene assignments is listed here.

Reactions
* Malonyl-CoA + Acyl-carrier protein => Malonyl-[acyl-carrier protein]. Malonyl-CoA + Acyl-carrier protein <=> CoA + Malonyl-[acyl-carrier protein] (R01626, EC 2.3.1.39). Catalysed by [acyl-carrier-protein] S-malonyltransferase: TH63_10450.

Other genes on the map
* TH63_12660: fatty acid desaturase [K03921; EC 1.14.19.2, 1.14.19.11, 1.14.19.26]

The pathway described above: Mycolic acid biosynthesis - Rufibacter radiotolerans
KEGG pathway ruf00074
Class: Metabolism > Lipid metabolism

Mycolic acids are alpha-alkyl, beta-hydroxy long-chain fatty acids, which are essential components of the cell walls of mycobacteria and related bacteria such as Nocardia and Rhodococcus. The structures of mycolic acids are composed of a meromycolic chain and an alpha-branch. Functional groups and carbon chain lengths vary depending on the genus, species and strain levels of bacteria. Corynebacteria also synthesize mycolic acids, called corynomycolic acids, which are shorter and less modified than mycobacterial mycolic acids. In mycobacteria, the biosynthetic pathway starts with de novo synthesis and elongation of fatty acids by FAS I and FAS II, respectively. FAS II products undergo further elongation, desaturation and modification to produce meromycolic acids, while carboxylation of very-long-chain acyl-CoA further elongated by FAS I yields carboxyacyl-CoA (alpha-branch). Mycolic beta-ketoester formed by condensation of the activated meromycolic chain and the carboxylated acyl chain, upon reduction, leads to the mature mycolate, TMM (trehalose monomycolate). Mycolyltransferase (Ag85) then catalyzes the transfer of a mycolate from TMM to the cell wall arabinogalactan and to other TMMs to form mAGP and TDM (trehalose dimycolate), respectively.
